Organism: Clostridium thermobutyricum. Proteins placed by automatic annotation (unreviewed entries).

Sub-pathway: D-ribose 5-phosphate from beta-D-ribopyranose
Step 1 of 2: D-ribose pyranase (EC 5.4.99.62). Genes: rbsD (HMPREF1092_00234, N9XTL4)
  beta-D-ribopyranose = beta-D-ribofuranose [RHEA:25432]
Step 2 of 2: ribokinase (EC 2.7.1.15). Genes: rbsK (HMPREF1092_00233, N9Y5G8)
  D-ribose + ATP = D-ribose 5-phosphate + ADP + H(+) [RHEA:13697]

Pathway: D-ribose degradation (carbohydrate metabolism) in Clostridium thermobutyricum.
